Organism: Candidatus Desulfofervidus auxilii HS1, genome GCF_001577525.1 (Thermodesulfobacteriota); 16 of 20 orthologous groups of one pathway present.

- PurF, Glutamine phosphoribosylpyrophosphate amidotransferase (COG0034; EC 2.4.2.14): HS1_RS08550 (WP_066063944.1, 467 aa)
- PurD, Phosphoribosylamine-glycine ligase (COG0151; EC 6.3.4.13): HS1_RS05865 (WP_066062247.1, 580 aa)
- PurN, Folate-dependent phosphoribosylglycinamide formyltransferase (COG0299; EC 2.1.2.2): HS1_RS03075 (WP_066060783.1, 270 aa)
- PurU, Formyltetrahydrofolate hydrolase (COG0788; EC 3.5.1.10): HS1_RS06065 (WP_066062361.1, 288 aa)
- PurL1, Phosphoribosylformylglycinamidine (FGAM) synthase, synthetase domain (COG0046; EC 6.3.5.3): HS1_RS05890 (WP_066062263.1, 992 aa)
- PurL2, Phosphoribosylformylglycinamidine (FGAM) synthase, glutamine amidotransferase domain (COG0047; EC 6.3.5.3): HS1_RS09015 (WP_066064201.1, 273 aa)
- PurS, Phosphoribosylformylglycinamidine (FGAM) synthase, PurS subunit (COG1828; EC 6.3.5.3): HS1_RS05890 (WP_066062263.1, 992 aa)
- PurM, Phosphoribosylaminoimidazole (AIR) synthetase (COG0150; EC 6.3.3.1): HS1_RS08310 (WP_066063806.1, 347 aa)
- PurE, Phosphoribosylcarboxyaminoimidazole (NCAIR) mutase (COG0041; EC 5.4.99.18): HS1_RS05865 (WP_066062247.1, 580 aa)
- PurC, Phosphoribosylaminoimidazole-succinocarboxamide (SAICAR) synthase (COG0152; EC 6.3.2.6): HS1_RS01140 (WP_066060343.1, 292 aa)
- PurB, Adenylosuccinate lyase (COG0015; EC 4.3.2.2): HS1_RS07530 (WP_066063147.1, 429 aa)
- PurH, Phosphoribosylaminoimidazolecarboxamide formyltransferase (AICAR transformylase) (COG0138; EC 2.1.2.3): HS1_RS05860 (WP_082757660.1, 220 aa), HS1_RS11070 (WP_066065388.1, 424 aa)
- PurA, Adenylosuccinate synthase (COG0104; EC 6.3.4.4): HS1_RS11345 (WP_066065545.1, 423 aa)
- GuaB, IMP dehydrogenase/GMP reductase (COG0516; EC 1.1.1.205): HS1_RS10575 (WP_066065109.1, 497 aa)
- GuaA1, GMP synthase, glutamine amidotransferase domain (COG0518; EC 6.3.5.2): HS1_RS00715 (WP_066060268.1, 512 aa)
- GuaA2, GMP synthase, PP-ATPase domain/subunit (COG0519; EC 6.3.5.2): HS1_RS00715 (WP_066060268.1, 512 aa)
Not found in this genome: PurT (COG0027), PurK (COG0026), PurP (COG1759), PurO (COG3363)

Pathway or system: Purine biosynthesis.
